23S rRNA modification in Mucispirillum schaedleri ASF457

Genome GCF_000487995.2 (Deferribacterota); 7 of 12 orthologous groups present.

- RlmE, 23S rRNA U2552 (ribose-2'-O)-methylase RlmE/FtsJ (COG0293; EC 2.1.1.166): N508_RS08870 (WP_023276064.1, 197 aa)
- RlmH, 23S rRNA pseudoU1915 N3-methylase RlmH (COG1576; EC 2.1.1.177): N508_RS10025 (WP_023276562.1, 144 aa)
- RlmK, 23S rRNA G2069 N7-methylase RlmK or C1962 C5-methylase RlmI (COG1092; EC 2.1.1.264): N508_RS01325 (WP_196806261.1, 293 aa)
- RlmN, 23S rRNA A2503 and tRNA A37 adenine C2-methylase RlmN (COG0820; EC 2.1.1.192): N508_RS00565 (WP_023276693.1, 346 aa)
- RlhA, 23S rRNA C2501 and tRNA U34 5'-hydroxylation protein RlhA/YrrN/YrrO (COG0826): N508_RS03885 (WP_023275092.1, 399 aa)
- RluA, 23S rRNA- or tRNA-specific pseudouridine synthase RluA (COG0564; EC 5.4.99.28;EC 5.4.99.29): N508_RS01985 (WP_023276408.1, 254 aa), N508_RS06575 (WP_023275609.1, 226 aa), N508_RS07280 (WP_023275762.1, 299 aa)
- YhaM, 23S rRNA maturation 3'-5' exoribonuclease YhaM (COG3481): N508_RS00490 (WP_023276708.1, 311 aa)
Not found in this genome: RlmF (COG3129), RlmJ (COG2961), RlmL (COG0116), RlmM (COG2933), MrnC (COG1939)
